Organism: Homo sapiens
Evidence: text mining, prediction, high-throughput screens or automatic expansion of pathway diagrams; not curated as such by hand

Text-mined or predicted regulation:
1. Transcription factors without a cited paper, each regulates transcription of [this gene product]: CEBPA, CTCF, ESR1, ETS1, FOS, FOXA1, FOXP1, GATA3, HNF4A, MITF, STAT1, TFAP2C [PAZAR, DoRothEA confidence D]; E2F4 [JASPAR, PAZAR, DoRothEA confidence C]; MYB, ZNF24 [ReMap, DoRothEA confidence D]; PGR [ARACNe-GTEx, ReMap, DoRothEA confidence C]

Target: PXYLP1
Identifier: Q8TE99
Protein name: 2-phosphoxylose phosphatase 1